Pathway: Arginine biosynthesis - Antrostomus carolinensis (chuck-will's-widow)
KEGG pathway acar00220
Organism: Antrostomus carolinensis (chuck-will's-widow) (Eukaryotes > Animals > Birds > other Neoaves)
Derived from the reference map by orthology, which does not show that the pathway is active here.
Class: Metabolism > Amino acid metabolism

[Urea cycle (module M00029, partly present)]
1. Ammonia => Carbamoyl phosphate. 2 ATP + Ammonia + CO2 + H2O <=> 2 ADP + Orthophosphate + Carbamoyl phosphate (R00149, EC 6.3.4.16). Catalysed by carbamoyl-phosphate synthase (ammonia): CPS1 (104531757).
2. Carbamoyl phosphate + L-Ornithine => L-Citrulline. Carbamoyl phosphate + L-Ornithine <=> Orthophosphate + L-Citrulline (R01398, EC 2.1.3.3). Catalysed by ornithine carbamoyltransferase: OTC (104518086).
3. L-Citrulline + L-Aspartate => N-(L-Arginino)succinate. ATP + L-Citrulline + L-Aspartate <=> AMP + Diphosphate + N-(L-Arginino)succinate (R01954, EC 6.3.4.5). Catalysed by argininosuccinate synthase: ASS1 (104526857).
4. N-(L-Arginino)succinate => L-Arginine + Fumarate. Reaction R01086. No gene is listed for this step.
5. L-Arginine => L-Ornithine + Urea. L-Arginine + H2O <=> L-Ornithine + Urea (R00551, EC 3.5.3.1). Catalysed by arginase: ARG2 (104518892).

[Further reactions]
- Ammonia => L-Glutamine. ATP + L-Glutamate + Ammonia <=> ADP + Orthophosphate + L-Glutamine (R00253, EC 6.3.1.2). Catalysed by glutamine synthetase: GLUL (104524654), 104517713.
- L-Glutamate <=> Ammonia. L-Glutamate + NAD+ + H2O <=> 2-Oxoglutarate + Ammonia + NADH + H+ (R00243, EC 1.4.1.3). Catalysed by glutamate dehydrogenase (NAD(P)+): GLUD1 (104528402), 104524480.
- L-Glutamate <=> Ammonia. L-Glutamate + NADP+ + H2O <=> 2-Oxoglutarate + Ammonia + NADPH + H+ (R00248, EC 1.4.1.3). Catalysed by glutamate dehydrogenase (NAD(P)+): GLUD1, 104524480.
- L-Arginine <=> L-Citrulline. 2 L-Arginine + 4 Oxygen + 3 NADPH + 3 H+ <=> 2 Nitric oxide + 2 L-Citrulline + 3 NADP+ + 4 H2O (R00557, EC 1.14.13.39). Catalysed by nitric-oxide synthase, brain: NOS1 (104533031); nitric-oxide synthase, inducible: NOS2 (104528156).
- L-Glutamine => Ammonia. L-Glutamine + H2O <=> L-Glutamate + Ammonia (R00256, EC 3.5.1.2). Catalysed by glutaminase: GLS (104525997).
- 2-Oxoglutarate => L-Glutamate. L-Alanine + 2-Oxoglutarate <=> Pyruvate + L-Glutamate (R00258, EC 2.6.1.2). Catalysed by alanine transaminase: GPT2 (104524765).
- 2-Oxoglutarate => L-Glutamate. L-Aspartate + 2-Oxoglutarate <=> Oxaloacetate + L-Glutamate (R00355, EC 2.6.1.1). Catalysed by aspartate aminotransferase, cytoplasmic: GOT1 (104529415); aspartate aminotransferase, mitochondrial: GOT2 (104523420).

[Compounds on the reference map, across all species]
CO2; Ammonia; L-Glutamate; 2-Oxoglutarate; L-Aspartate; L-Arginine; L-Glutamine; L-Ornithine; Urea; Fumarate; Carbamoyl phosphate; L-Citrulline; N-Acetylornithine; N-Acetyl-L-glutamate; Urea-1-carboxylate; N-Acetyl-L-glutamate 5-semialdehyde; N-(L-Arginino)succinate; N-Acetyl-L-glutamate 5-phosphate; N-Acetyl-L-citrulline; LysW-L-glutamate; LysW-L-glutamyl 5-phosphate; LysW-L-glutamate 5-semialdehyde; LysW-L-ornithine

[Related pathways]
- Citrate cycle (TCA cycle); Pyrimidine metabolism; Alanine, aspartate and glutamate metabolism; Arginine and proline metabolism; D-Amino acid metabolism; Nitrogen metabolism
